Phenylalanine, tyrosine and tryptophan biosynthesis - Streptomyces mobaraensis
KEGG pathway smob00400
Organism: Streptomyces mobaraensis (Prokaryotes > Bacteria > Actinomycetota > Streptomyces)
Genes are placed on KEGG's reference pathway by orthology. The organism may not use every step.
Only part of this genome's gene assignments is listed here.
Class: Metabolism > Amino acid metabolism

Shikimate pathway, phosphoenolpyruvate + erythrose-4P => chorismate (module M00022, partly present):
1) Phosphoenolpyruvate + D-Erythrose 4-phosphate => 2-Dehydro-3-deoxy-D-arabino-heptonate 7-phosphate. Phosphoenolpyruvate + D-Erythrose 4-phosphate + H2O <=> 2-Dehydro-3-deoxy-D-arabino-heptonate 7-phosphate + Orthophosphate (R01826, EC 2.5.1.54). Catalysed by 3-deoxy-7-phosphoheptulonate synthase: J7W19_08340.
2) 2-Dehydro-3-deoxy-D-arabino-heptonate 7-phosphate => 3-Dehydroquinate. 2-Dehydro-3-deoxy-D-arabino-heptonate 7-phosphate <=> 3-Dehydroquinate + Orthophosphate (R03083, EC 4.2.3.4). Catalysed by 3-dehydroquinate synthase: aroB (J7W19_04975).
3) 3-Dehydroquinate <=> 3-Dehydroshikimate. 3-Dehydroquinate <=> 3-Dehydroshikimate + H2O (R03084, EC 4.2.1.10). Catalysed by 3-dehydroquinate dehydratase II: aroQ (J7W19_04970).
4) 3-Dehydroshikimate <=> Shikimate. Reaction R02413.
5) Shikimate => Shikimate 3-phosphate. ATP + Shikimate <=> ADP + Shikimate 3-phosphate (R02412, EC 2.7.1.71). Catalysed by shikimate kinase: J7W19_04980.
6) Shikimate 3-phosphate <=> 5-O-(1-Carboxyvinyl)-3-phosphoshikimate. Phosphoenolpyruvate + Shikimate 3-phosphate <=> Orthophosphate + 5-O-(1-Carboxyvinyl)-3-phosphoshikimate (R03460, EC 2.5.1.19). Catalysed by 3-phosphoshikimate 1-carboxyvinyltransferase: aroA (J7W19_21560).
7) 5-O-(1-Carboxyvinyl)-3-phosphoshikimate => Chorismate. 5-O-(1-Carboxyvinyl)-3-phosphoshikimate <=> Chorismate + Orthophosphate (R01714, EC 4.2.3.5). Catalysed by chorismate synthase: aroC (J7W19_04985).

Tryptophan biosynthesis, chorismate => tryptophan (module M00023, partly present):
1) Chorismate => Anthranilate. Chorismate + Ammonia <=> Anthranilate + Pyruvate + H2O (R00985, EC 4.1.3.27). Catalysed by anthranilate synthase component I: J7W19_07935. Alternatively: Chorismate + L-Glutamine <=> Anthranilate + Pyruvate + L-Glutamate (R00986, EC 4.1.3.27). Catalysed by anthranilate synthase component I: J7W19_07935.
2) Anthranilate <=> N-(5-Phospho-D-ribosyl)anthranilate. N-(5-Phospho-D-ribosyl)anthranilate + Diphosphate <=> Anthranilate + 5-Phospho-alpha-D-ribose 1-diphosphate (R01073, EC 2.4.2.18). Catalysed by anthranilate phosphoribosyltransferase: trpD (J7W19_08505).
3) N-(5-Phospho-D-ribosyl)anthranilate <=> 1-(2-Carboxyphenylamino)-1-deoxy-D-ribulose 5-phosphate (R03509, EC 5.3.1.24). Catalysed by phosphoribosyl isomerase A: priA (J7W19_07965).
4) 1-(2-Carboxyphenylamino)-1-deoxy-D-ribulose 5-phosphate <=> Indoleglycerol phosphate. 1-(2-Carboxyphenylamino)-1-deoxy-D-ribulose 5-phosphate <=> Indoleglycerol phosphate + CO2 + H2O (R03508, EC 4.1.1.48). Catalysed by indole-3-glycerol phosphate synthase: trpC (J7W19_07915).
5) Indoleglycerol phosphate <=> L-Tryptophan. L-Serine + Indoleglycerol phosphate <=> L-Tryptophan + D-Glyceraldehyde 3-phosphate + H2O (R02722, EC 4.2.1.20). Catalysed by tryptophan synthase alpha chain: J7W19_07905; tryptophan synthase beta chain: trpB (J7W19_07910).

Phenylalanine biosynthesis, chorismate => phenylpyruvate => phenylalanine (module M00024, partly present):
1) Chorismate <=> Prephenate (R01715, EC 5.4.99.5). Catalysed by chorismate mutase: J7W19_07770; chorismate mutase: J7W19_19600.
2) Prephenate => Phenylpyruvate. Prephenate <=> Phenylpyruvate + H2O + CO2 (R01373, EC 4.2.1.51). Catalysed by prephenate dehydratase: pheA (J7W19_16690).
3) Phenylpyruvate <=> L-Phenylalanine. L-Phenylalanine + 2-Oxoglutarate <=> Phenylpyruvate + L-Glutamate (R00694, EC 2.6.1.1, 2.6.1.9). Catalysed by aspartate aminotransferase: J7W19_14030; histidinol-phosphate aminotransferase: J7W19_07180, J7W19_07985, hisC (J7W19_16530), J7W19_17105.

Tyrosine biosynthesis, chorismate => HPP => tyrosine (module M00025, partly present):
1) Chorismate <=> Prephenate. Reaction R01715 (J7W19_07770, J7W19_19600), as in step 1 of module M00024.
2) Prephenate <=> 3-(4-Hydroxyphenyl)pyruvate. Prephenate + NAD+ <=> 3-(4-Hydroxyphenyl)pyruvate + CO2 + NADH + H+ (R01728, EC 1.3.1.12). Catalysed by prephenate dehydrogenase: J7W19_06660.
3) 3-(4-Hydroxyphenyl)pyruvate <=> L-Tyrosine. L-Tyrosine + 2-Oxoglutarate <=> 3-(4-Hydroxyphenyl)pyruvate + L-Glutamate (R00734, EC 2.6.1.1, 2.6.1.9). Catalysed by aspartate aminotransferase: J7W19_14030; histidinol-phosphate aminotransferase: J7W19_07180, J7W19_07985, hisC, J7W19_17105.

Further reactions:
- L-Arogenate => L-Phenylalanine. L-Arogenate <=> L-Phenylalanine + H2O + CO2 (R00691, EC 4.2.1.51). Catalysed by prephenate dehydratase: pheA.
- Indoleglycerol phosphate <=> Indole. Indoleglycerol phosphate <=> Indole + D-Glyceraldehyde 3-phosphate (R02340, EC 4.2.1.20). Catalysed by tryptophan synthase alpha chain: J7W19_07905; tryptophan synthase beta chain: trpB.
- Indole => L-Tryptophan. L-Serine + Indole <=> L-Tryptophan + H2O (R00674, EC 4.2.1.20). Catalysed by tryptophan synthase alpha chain: J7W19_07905; tryptophan synthase beta chain: trpB.
- L-Phenylalanine => L-Tyrosine. Tetrahydrobiopterin + L-Phenylalanine + Oxygen <=> Dihydrobiopterin + L-Tyrosine + H2O (R01795, EC 1.14.16.1). Catalysed by phenylalanine-4-hydroxylase: J7W19_27525.
